LPS core biosynthesis in Candidatus Viadribacter manganicus

Class: Bacterial outer membrane biogenesis. Proteins placed by automatic annotation (unreviewed entries).

Member: lipid IVA 3-deoxy-D-manno-octulosonic acid transferase (EC 2.4.99.12). Genes: ATE48_03670 (A0A1B1AEW2)
  lipid IVA (E. coli) + CMP-3-deoxy-beta-D-manno-octulosonate = alpha-Kdo-(2->6)-lipid IVA (E. coli) + CMP + H(+) [RHEA:28066]
